GMP biosynthesis in Polytolypa hystricis UAMH7299

Class: Purine metabolism. Proteins placed by automatic annotation (unreviewed entries).

Sub-pathway: GMP from XMP (L-Gln route)
Step 1 of 1: GMP synthase (glutamine-hydrolyzing) (EC 6.3.5.2). Genes: AJ80_08703 (A0A2B7X3I8)
  XMP + L-glutamine + ATP + H2O = GMP + L-glutamate + AMP + diphosphate + 2 H(+) [RHEA:11680]
